Adenosylcobalamin biosynthesis in Leptospira congkakensis

Class: Cofactor biosynthesis. Proteins placed by automatic annotation (unreviewed entries).

Sub-pathway: adenosylcobalamin from cob(II)yrinate a,c-diamide
Step 2 of 7: corrinoid adenosyltransferase (EC 2.5.1.17). Genes: EHQ69_10500 (A0A4Z1A640)
  2 cob(II)alamin + reduced [electron-transfer flavoprotein] + 2 ATP = 2 adenosylcob(III)alamin + 2 triphosphate + oxidized [electron-transfer flavoprotein] + 3 H(+) [RHEA:28671]
  2 cob(II)yrinate a,c diamide + reduced [electron-transfer flavoprotein] + 2 ATP = 2 adenosylcob(III)yrinate a,c-diamide + 2 triphosphate + oxidized [electron-transfer flavoprotein] + 3 H(+) [RHEA:11528]
Step 7 of 7: adenosylcobinamide-GDP ribazoletransferase (EC 2.7.8.26). Genes: cobS (EHQ69_08675, A0A4Z1AJ35)
  alpha-ribazole + adenosylcob(III)inamide-GDP = adenosylcob(III)alamin + GMP + H(+) [RHEA:16049]
  alpha-ribazole 5'-phosphate + adenosylcob(III)inamide-GDP = adenosylcob(III)alamin 5'-phosphate + GMP + H(+) [RHEA:23560]
